Sulfur metabolism in Streptomyces noursei ATCC 11455
Subsystem of EMBL GEMs Streptomyces noursei ATCC 11455, a genome-scale metabolic model of Streptomyces noursei ATCC 11455. It holds 5 reactions and 4 genes.
The model file names no subsystems; reactions are grouped by the subsystem or pathway that their identifiers have in BiGG, VMH, KEGG or MetaCyc, so a group may be only a fragment of its pathway.

1. FMNH2 dependent monooxygenase
   Reduced FMN + O2 + Taurine -> Aminoacetaldehyde + FMN + H+ + H2O + Sulfite  (cytosol)
   Genes: WP_067344852.1

2. Aminoacetaldehyde oxidation
   Aminoacetaldehyde + H2O + NAD+ -> Glycine + 2 H+ + NADH  (cytosol)
   Genes: WP_067357762.1

3. Thiosulfate Reductase, EC 2.8.1.3
   2 Reduced glutathione + Thiosulfate <-> Oxidized glutathione + Hydrogen sulfide + Sulfite  (cytosol)

4. MSHAMID
   H2O + Bimane conjugated mycothiol (mtb) -> 1D-myo-inositol 2-deoxy-D-glucopyranoside + Acetyl-cystine-bimane  (cytosol)
   Genes: WP_079142676.1

5. Mycothiol synthase
   Acetyl-CoA + Cys-1D-myo-inositol 2-deoxy-D-glucopyranoside -> CoA + Mycothiol (reduced)  (cytosol)
   Genes: WP_099055703.1

Genes: WP_067357762.1, WP_067344852.1, WP_079142676.1, WP_099055703.1